AGORA2 Actinomyces israelii DSM 43320: Vitamin B12 metabolism
Organism: Actinomyces israelii DSM 43320
10 reactions and 1 gene.

reaction | equation | compartment | EC | gene rule | PMID
Cobinamide adenyltransferase | ATP + Cobinamide + H+ <=> Adenosyl cobinamide + triphosphate(5-) | cytosol | 2.5.1.17 | - | -
Adenosyl cobinamide kinase | Adenosyl cobinamide + ATP => Adenosyl cobinamide phosphate + ADP + H+ | cytosol | 2.7.1.156 | - | -
Adenosyl cobinamide phosphate guanyltransferase | Adenosyl cobinamide phosphate + GTP + H+ => Adenosine-GDP-cobinamide + Diphosphate | cytosol | 2.7.1.156 | - | -
Adenosylcobalamin 5-phosphate synthase | Adenosine-GDP-cobinamide + N1-(alpha-D-ribosyl)-5,6-dimethylbenzimidazole => Adenosylcobalamin + GMP + H+ | cytosol | 3.1.3.73 | - | -
Oxygen Independent coproporphyrinogen-III oxidase | 2 S-Adenosyl-L-methionine + Coproporphyrinogen III => 2 CO2 + 2 5-Deoxyadenosine + 2 L-methionine + Protoporphyrinogen IX | cytosol | 1.3.99.22 | - | -
alpha-ribazole 5-phosphate phosphatase | N1-(5-Phospho-alpha-D-ribosyl)-5,6-dimethylbenzimidazole + H2O => phosphate + N1-(alpha-D-ribosyl)-5,6-dimethylbenzimidazole | cytosol | 3.1.3.- | - | -
S adenosyl L methionine uroporphyrinogen III C methyltransferase | S-Adenosyl-L-methionine + Uroporphyrinogen III <=> S-Adenosyl-L-homocysteine + H+ + Precorrin 1 | cytosol | - | O145_RS05940 | -
S adenosyl L methionine precorrin 1 C methyltransferase | S-Adenosyl-L-methionine + Precorrin 1 <=> S-Adenosyl-L-homocysteine + dihydrosirohydrochlorin | cytosol | - | O145_RS05940 | -
sirohydrochlorin dehydrogenase (NAD) | dihydrosirohydrochlorin + NAD+ => H+ + NADH + sirohydrochlorin | cytosol | 1.3.1.76, 2.1.1.107 | - | -
sirohydrochlorin ferrochelatase | Fe2+ + sirohydrochlorin => 3 H+ + Siroheme | cytosol | 2.1.1.107, 1.3.1.76, 4.99.1.4 | - | -